Pyridoxal phosphate biosynthesis in Sulfidibacter corallicola M133

Genome GCF_017498545.1 (Acidobacteriota); 6 of 8 orthologous groups present.

- PdxB, 4-phosphoerythronate dehydrogenase (COG1052; EC 1.1.1.290): J3U87_RS12050 (WP_237383287.1, 305 aa), J3U87_RS14220 (WP_237383714.1, 336 aa)
- dxs, Deoxyxylulose-5-phosphate synthase (COG1154; EC 2.2.1.7): J3U87_RS32765 (WP_237380049.1, 660 aa)
- pdxJ, Pyridoxine 5'-phosphate synthase PdxJ (COG0854; EC 2.6.99.2): J3U87_RS23275 (WP_237378178.1, 247 aa)
- pdxH, Pyridoxine/pyridoxamine 5'-phosphate oxidase (COG0259; EC 1.4.3.5): J3U87_RS12225 (WP_237383320.1, 200 aa)
- SNZ1, Pyridoxal 5'-phosphate synthase subunit PdxS (COG0214; EC 4.3.3.6): J3U87_RS11210 (WP_237383125.1, 294 aa)
- SNZ2, Pyridoxal 5'-phosphate synthase subunit PdxT (glutamine amidotransferase) (COG0311; EC 4.3.3.6): J3U87_RS11215 (WP_237383126.1, 200 aa)
Not found in this genome: pdxA (COG1995), pdxK (COG2240)
